EMBL GEMs Butyrivibrio hungatei NK4A153: Glycine and Serine Metabolism
Organism: Butyrivibrio hungatei NK4A153
9 reactions and 8 genes.
The model file names no subsystems; reactions are grouped by the subsystem or pathway that their identifiers have in BiGG, VMH, KEGG or MetaCyc, so a group may be only a fragment of its pathway.

1. D-serine dehydrogenase
   NADP+ + D-Serine <=> 2-Aminomalonate semialdehyde + H+ + NADPH  (cytosol)
   Genes: WP_027208282.1

2. L-serine dehydrogenase, EC 1.1.1.276
   NADP+ + L-Serine <=> 2-Aminomalonate semialdehyde + H+ + NADPH  (cytosol)
   Genes: WP_027208282.1

3. Glycerate kinase, EC 2.7.1.31
   ATP + (R)-Glycerate => D-Glycerate 2-phosphate + ADP + H+  (cytosol)

4. Phosphoglycerate dehydrogenase, EC 1.1.1.95
   3-Phospho-D-glycerate + NAD+ => 3-Phosphohydroxypyruvate + H+ + NADH  (cytosol)
   Genes: WP_026666849.1

5. Phosphoserine transaminase, EC 2.6.1.52
   3-Phosphohydroxypyruvate + L-Glutamate => 2-Oxoglutarate + O-Phospho-L-serine  (cytosol)
   Genes: WP_026654716.1

6. Phosphoserine phosphatase (L-serine), EC 3.1.3.3
   H2O + O-Phospho-L-serine => Phosphate + L-Serine  (cytosol)
   Genes: WP_026655009.1

7. Glycine hydroxymethyltransferase, reversible, EC 2.1.2.1
   L-Serine + 5,6,7,8-Tetrahydrofolate <=> Glycine + H2O + 5,10-Methylenetetrahydrofolate  (cytosol)
   Genes: WP_027209305.1

8. Glycine C-acetyltransferase, EC 2.3.1.37
   Acetyl-CoA + Glycine <=> L-2-Amino-3-oxobutanoate + CoA  (cytosol)

9. L-serine deaminase, EC 4.3.1.19
   L-Serine => Ammonium + Pyruvate  (cytosol)
   Genes: WP_027208320.1 or (WP_026655700.1 and WP_027209495.1)

Genes: WP_027208282.1, WP_027209305.1, WP_026666849.1, WP_026654716.1, WP_026655009.1, WP_027208320.1, WP_026655700.1, WP_027209495.1